A KEGG organism pathway
Organism: Acinetobacter variabilis (Prokaryotes > Bacteria > other Gammaproteobacteria > Acinetobacter)
Projected from a reference pathway through KEGG orthologs, so not all of it need apply to this organism.

[Reaction sequence 1]
1. Acetyl-CoA <=> Acetyl phosphate. Acetyl-CoA + Orthophosphate <=> CoA + Acetyl phosphate (R00230, EC 2.3.1.8). Catalysed by phosphate acetyltransferase: pta (RYU24_26190).
2. Acetyl phosphate <=> Acetate. ATP + Acetate <=> ADP + Acetyl phosphate (R00315, EC 2.7.2.1). Catalysed by acetate kinase: ackA (RYU24_26180).

This pathway is Taurine and hypotaurine metabolism - Acinetobacter variabilis.
KEGG pathway avb00430
Class: Metabolism > Metabolism of other amino acids

[Modules complete in this genome]
  Phosphate acetyltransferase-acetate kinase pathway, acetyl-CoA => acetate (M00579)
